L-proline degradation into L-glutamate in Jeotgalibacillus soli

Class: Amino-acid degradation. Proteins placed by automatic annotation (unreviewed entries).

Sub-pathway: L-glutamate from L-proline
Step 1 of 2: proline dehydrogenase (EC 1.5.5.2). Genes: KP78_38900 (A0A0C2V0S6), KP78_02260 (A0A0C2W5J8)
  L-proline + a quinone = (S)-1-pyrroline-5-carboxylate + a quinol + H(+) [RHEA:23784]
Step 2 of 2: L-glutamate gamma-semialdehyde dehydrogenase (EC 1.2.1.88). Genes: rocA (KP78_38040, A0A0C2VDF6)
  L-glutamate 5-semialdehyde + NAD(+) + H2O = L-glutamate + NADH + 2 H(+) [RHEA:30235]
